Capsule polysaccharide biosynthesis in Streptococcus criceti HS-6

Class: Capsule biogenesis. Proteins placed by automatic annotation (unreviewed entries).

Member: non-specific protein-tyrosine kinase (EC 2.7.10.2). Genes: STRCR_2325 (G5JTD5)
  L-tyrosyl-[protein] + ATP = O-phospho-L-tyrosyl-[protein] + ADP + H(+) [RHEA:10596]
Member: protein-tyrosine-phosphatase (EC 3.1.3.48). Genes: STRCR_2327 (G5JTD7)
  O-phospho-L-tyrosyl-[protein] + H2O = L-tyrosyl-[protein] + phosphate [RHEA:10684]
Other members. Genes: STRCR_2326 (G5JTD6)
